A KEGG organism pathway
Organism: Terribacillus saccharophilus (Prokaryotes > Bacteria > Bacilli > Terribacillus)
Derived from the reference map by orthology, which does not show that the pathway is active here.

[Reaction sequence 1 (genes listed for only part of it)]
1. L-Glutamyl-tRNA(Glu) => (S)-4-Amino-5-oxopentanoate. L-Glutamyl-tRNA(Glu) + NADPH + H+ <=> (S)-4-Amino-5-oxopentanoate + tRNA(Glu) + NADP+ (R04109, EC 1.2.1.70). Catalysed by glutamyl-tRNA reductase: GZ22_10240.
2. (S)-4-Amino-5-oxopentanoate => 5-Aminolevulinate. 5-Aminolevulinate <=> (S)-4-Amino-5-oxopentanoate (R02272, EC 5.4.3.8). Catalysed by glutamate-1-semialdehyde 2,1-aminomutase: GZ22_03900, GZ22_10215.
3. 5-Aminolevulinate => Porphobilinogen. 2 5-Aminolevulinate <=> Porphobilinogen + 2 H2O (R00036, EC 4.2.1.24). Catalysed by porphobilinogen synthase: GZ22_10220.
4. Porphobilinogen => Hydroxymethylbilane. 4 Porphobilinogen + H2O <=> Hydroxymethylbilane + 4 Ammonia (R00084, EC 2.5.1.61). Catalysed by hydroxymethylbilane synthase: GZ22_10230.
5. Hydroxymethylbilane => Uroporphyrinogen III. Reaction R03165. No gene is listed for this step.
6. Uroporphyrinogen III => Coproporphyrinogen III. Uroporphyrinogen III <=> Coproporphyrinogen III + 4 CO2 (R03197, EC 4.1.1.37). Catalysed by uroporphyrinogen decarboxylase: GZ22_04930.
7. Coproporphyrinogen III => Coproporphyrin III. Coproporphyrinogen III + 3 Oxygen <=> Coproporphyrin III + 3 Hydrogen peroxide (R04178, EC 1.3.3.15). Catalysed by protoporphyrinogen/coproporphyrinogen III oxidase: GZ22_04940.
8. Coproporphyrin III => Fe-coproporphyrin III. Fe-coproporphyrin III + 2 H+ <=> Coproporphyrin III + Fe2+ (R11329, EC 4.99.1.9). Catalysed by protoporphyrin/coproporphyrin ferrochelatase: GZ22_04935.
9. Fe-coproporphyrin III => Heme. Fe-coproporphyrin III + 2 Hydrogen peroxide <=> Heme + 2 CO2 + 4 H2O (R11522, EC 1.3.98.5). Catalysed by hydrogen peroxide-dependent heme synthase: GZ22_15085.

[Reaction sequence 2 (genes listed for only part of it)]
1. L-Glutamate => L-Glutamyl-tRNA(Glu). Reaction R05578. No gene is listed for this step.
2. L-Glutamyl-tRNA(Glu) => (S)-4-Amino-5-oxopentanoate. Reaction R04109 (GZ22_10240), as in step 1 of reaction sequence 1.
3. (S)-4-Amino-5-oxopentanoate => 5-Aminolevulinate. Reaction R02272 (GZ22_03900, GZ22_10215), as in step 2 of reaction sequence 1.
4. 5-Aminolevulinate => Porphobilinogen. Reaction R00036 (GZ22_10220), as in step 3 of reaction sequence 1.
5. Porphobilinogen => Hydroxymethylbilane. Reaction R00084 (GZ22_10230), as in step 4 of reaction sequence 1.
6. Hydroxymethylbilane => Uroporphyrinogen III. Reaction R03165. No gene is listed for this step.
7. Uroporphyrinogen III => Coproporphyrinogen III. Reaction R03197 (GZ22_04930), as in step 6 of reaction sequence 1.
8. Coproporphyrinogen III => Protoporphyrinogen IX. Reaction R03220 or R06895. No gene is listed for this step.
9. Protoporphyrinogen IX => Protoporphyrin. Protoporphyrinogen IX + 3 Oxygen <=> Protoporphyrin + 3 Hydrogen peroxide (R03222, EC 1.3.3.4). Catalysed by protoporphyrinogen/coproporphyrinogen III oxidase: GZ22_04940.
10. Protoporphyrin => Heme. Protoporphyrin + Fe2+ <=> Heme + 2 H+ (R00310, EC 4.98.1.1). Catalysed by protoporphyrin/coproporphyrin ferrochelatase: GZ22_04935.

[Further reactions]
Cob(II)yrinate a,c diamide => Adenosyl cobyrinate a,c diamide. 2 ATP + 2 Cob(II)yrinate a,c diamide + [Reduced NADPH---hemoprotein reductase] <=> 2 Triphosphate + 2 Adenosyl cobyrinate a,c diamide + [Oxidized NADPH---hemoprotein reductase] (R12184, EC 2.5.1.17). Catalysed by cob(I)alamin adenosyltransferase: GZ22_03925.
Cob(I)yrinate a,c diamide => Adenosyl cobyrinate a,c diamide. Cob(I)yrinate a,c diamide + ATP <=> Adenosyl cobyrinate a,c diamide + Triphosphate (R05220, EC 2.5.1.17). Catalysed by cob(I)alamin adenosyltransferase: GZ22_03925.
Uroporphyrinogen I => Coproporphyrinogen I. Uroporphyrinogen I <=> Coproporphyrinogen I + 4 CO2 (R04972, EC 4.1.1.37). Catalysed by uroporphyrinogen decarboxylase: GZ22_04930.
Fe2+ => Fe3+. Oxygen + 4 Fe2+ + 4 H+ <=> 4 Fe3+ + 2 H2O (R00078, EC 1.16.3.1). Catalysed by bacterioferritin: GZ22_04910.
Heme => Heme O. Heme + H2O + trans,trans-Farnesyl diphosphate <=> Heme O + Diphosphate (R07411, EC 2.5.1.141). Catalysed by heme o synthase: GZ22_06260.
Heme O => Heme A. Heme O + H2O + 2 Acceptor <=> Heme A + 2 Reduced acceptor (R07412, EC 1.17.99.9). Catalysed by heme a synthase: GZ22_06255, GZ22_13195.
Heme => 5-Oxo-delta-bilirubin + Fe2+. Heme + 5 Reduced acceptor + 4 Oxygen <=> 5-Oxo-delta-bilirubin + Fe2+ + Formaldehyde + 5 Acceptor + 4 H2O (R10468, EC 1.14.99.48). Catalysed by heme oxygenase (staphylobilin-producing): GZ22_12845.
Cob(I)alamin => Cobamide coenzyme. ATP + Cob(I)alamin <=> Triphosphate + Cobamide coenzyme (R01492, EC 2.5.1.17). Catalysed by cob(I)alamin adenosyltransferase: GZ22_03925.
Cobinamide => Adenosyl cobinamide. ATP + Cobinamide <=> Triphosphate + Adenosyl cobinamide (R07268, EC 2.5.1.17). Catalysed by cob(I)alamin adenosyltransferase: GZ22_03925.

Name of this pathway: Porphyrin metabolism - Terribacillus saccharophilus
KEGG pathway tap00860
Class: Metabolism > Metabolism of cofactors and vitamins
